One subsystem of AGORA2 Paenibacillus graminis RSA19, a genome-scale metabolic model of Paenibacillus graminis RSA19, version 2.01: 3 reactions and 5 genes.
Reactions are grouped by the subsystem they have in other AGORA2 strains.

1. Glucosyltransferase IV, reversible, EC 2.4.1.-
   phosphate + Sucrose <=> D-Fructose + D-Glucose 1-phosphate  (cytoplasm)
   Genes: Paenibacillus_graminis_RSA19.RAST.CDS.3446 or Paenibacillus_graminis_RSA19.RAST.CDS.4874

2. 3-deoxy-manno-octulosonate cytidylyltransferase, EC 2.7.7.38
   CTP + 3-Deoxy-D-manno-2-octulosonate => CMP-3-deoxy-D-manno-octulosonate + Diphosphate  (cytoplasm)
   Genes: Paenibacillus_graminis_RSA19.RAST.CDS.175

3. dTDP-4-dehydrorhamnose reductase, reversible, EC 1.1.1.133
   dTDP-4-dehydro-6-deoxy-L-mannose(2-) + H+ + NADPH <=> dTDP-L-rhamnose + NADP+  (cytoplasm)
   Genes: Paenibacillus_graminis_RSA19.RAST.CDS.5408 or Paenibacillus_graminis_RSA19.RAST.CDS.659

Subsystem: Lipopolysaccharide biosynthesis